Peptidoglycan biosynthesis in Pseudomonas trivialis

Class: Cell wall biogenesis. Proteins placed by automatic annotation (unreviewed entries).

Member: D-alanine--D-alanine ligase (EC 6.3.2.4). Genes: ddl (AA957_10510, A0A0H5A6I3), ddl (AA957_09255, A0A0H5A8I1)
  2 D-alanine + ATP = D-alanyl-D-alanine + ADP + phosphate + H(+) [RHEA:11224]
Member: UDP-N-acetylmuramate dehydrogenase (EC 1.3.1.98). Genes: murB (AA957_26010, A0A0H5AY05)
  UDP-N-acetyl-alpha-D-muramate + NADP(+) = UDP-N-acetyl-3-O-(1-carboxyvinyl)-alpha-D-glucosamine + NADPH + H(+) [RHEA:12248]
Member: glutamate racemase (EC 5.1.1.3). Genes: murI (AA957_10320, A0A0H5A6F3)
  L-glutamate = D-glutamate [RHEA:12813]
Member: UDP-N-acetylmuramoyl-L-alanine--D-glutamate ligase (EC 6.3.2.9). Genes: murD (AA957_09275, A0A0H5APY6)
  UDP-N-acetyl-alpha-D-muramoyl-L-alanine + D-glutamate + ATP = UDP-N-acetyl-alpha-D-muramoyl-L-alanyl-D-glutamate + ADP + phosphate + H(+) [RHEA:16429]
Member: UDP-N-acetylglucosamine 1-carboxyvinyltransferase (EC 2.5.1.7). Genes: murA (AA957_09510, A0A0H5A8L9)
  phosphoenolpyruvate + UDP-N-acetyl-alpha-D-glucosamine = UDP-N-acetyl-3-O-(1-carboxyvinyl)-alpha-D-glucosamine + phosphate [RHEA:18681]
Member: UDP-N-acetylmuramate--L-alanine ligase (EC 6.3.2.8). Genes: murC (AA957_09260, A0A0H5A5J6)
  UDP-N-acetyl-alpha-D-muramate + L-alanine + ATP = UDP-N-acetyl-alpha-D-muramoyl-L-alanine + ADP + phosphate + H(+) [RHEA:23372]
Member: UDP-N-acetylmuramoyl-L-alanyl-D-glutamate--2,6-diaminopimelate ligase (EC 6.3.2.13). Genes: murE (AA957_09290, A0A0H5A9Q2)
  UDP-N-acetyl-alpha-D-muramoyl-L-alanyl-D-glutamate + meso-2,6-diaminopimelate + ATP = UDP-N-acetyl-alpha-D-muramoyl-L-alanyl-gamma-D-glutamyl-meso-2,6-diaminopimelate + ADP + phosphate + H(+) [RHEA:23676]
Member: peptidoglycan glycosyltransferase (EC 2.4.99.28). Genes: ftsW (AA957_09270, A0A0H5A5W5), AA957_14550 (A0A0H5A8D0), AA957_12050 (A0A0H5A9X6), AA957_18850 (A0A0H5AAV4), AA957_10925 (A0A0H5AG68), mtgA (AA957_16180, A0A0H5AT94), mrdB (AA957_18000, A0A0H5B000)
  [GlcNAc-(1->4)-Mur2Ac(oyl-L-Ala-gamma-D-Glu-L-Lys-D-Ala-D-Ala)](n)-di-trans,octa-cis-undecaprenyl diphosphate + beta-D-GlcNAc-(1->4)-Mur2Ac(oyl-L-Ala-gamma-D-Glu-L-Lys-D-Ala-D-Ala)-di-trans,octa-cis-undecaprenyl diphosphate = [GlcNAc-(1->4)-Mur2Ac(oyl-L-Ala-gamma-D-Glu-L-Lys-D-Ala-D-Ala)](n+1)-di-trans,octa-cis-undecaprenyl diphosphate + di-trans,octa-cis-undecaprenyl diphosphate + H(+) [RHEA:23708]
Member: UDP-N-acetylmuramoyl-tripeptide--D-alanyl-D-alanine ligase (EC 6.3.2.10). Genes: murF (AA957_09285, A0A0H5A5K0)
  D-alanyl-D-alanine + UDP-N-acetyl-alpha-D-muramoyl-L-alanyl-gamma-D-glutamyl-meso-2,6-diaminopimelate + ATP = UDP-N-acetyl-alpha-D-muramoyl-L-alanyl-gamma-D-glutamyl-meso-2,6-diaminopimeloyl-D-alanyl-D-alanine + ADP + phosphate + H(+) [RHEA:28374]
Member: phospho-N-acetylmuramoyl-pentapeptide-transferase (EC 2.7.8.13). Genes: mraY (AA957_09280, A0A0H5A8I6)
  UDP-N-acetyl-alpha-D-muramoyl-L-alanyl-gamma-D-glutamyl-meso-2,6-diaminopimeloyl-D-alanyl-D-alanine + di-trans,octa-cis-undecaprenyl phosphate = di-trans,octa-cis-undecaprenyl diphospho-N-acetyl-alpha-D-muramoyl-L-alanyl-D-glutamyl-meso-2,6-diaminopimeloyl-D-alanyl-D-alanine + UMP [RHEA:28386]
Member: undecaprenyldiphospho-muramoylpentapeptide beta-N-acetylglucosaminyltransferase (EC 2.4.1.227). Genes: murG (AA957_09265, A0A0H5A9P8)
  di-trans,octa-cis-undecaprenyl diphospho-N-acetyl-alpha-D-muramoyl-L-alanyl-D-glutamyl-meso-2,6-diaminopimeloyl-D-alanyl-D-alanine + UDP-N-acetyl-alpha-D-glucosamine = di-trans,octa-cis-undecaprenyl diphospho-[N-acetyl-alpha-D-glucosaminyl-(1->4)]-N-acetyl-alpha-D-muramoyl-L-alanyl-D-glutamyl-meso-2,6-diaminopimeloyl-D-alanyl-D-alanine + UDP + H(+) [RHEA:31227]
Other members. Genes: mrdA (AA957_04550, A0A0H5A3E0), AA957_05615 (A0A0H5A3T3), ftsI (AA957_09295, A0A0H5A5W9), murJ (AA957_10185, A0A0H5AA38), mrdA (AA957_17995, A0A0H5AA51), AA957_19750 (A0A0H5AAZ4), AA957_26450 (A0A0H5AEA2), AA957_18015 (A0A0H5AU56)
